Organism: Vibrio caribbeanicus ATCC BAA-2122. Proteins placed by automatic annotation (unreviewed entries).

Sub-pathway: thiamine phosphate from 4-amino-2-methyl-5-diphosphomethylpyrimidine and 4-methyl-5-(2-phosphoethyl)-thiazole
Step 1 of 1: thiamine phosphate synthase (EC 2.5.1.3). Genes: thiE (VIBC2010_03085, E3BIB3)
  2-(2-carboxy-4-methylthiazol-5-yl)ethyl phosphate + 4-amino-2-methyl-5-(diphosphooxymethyl)pyrimidine + 2 H(+) = thiamine phosphate + CO2 + diphosphate [RHEA:47848]
  4-methyl-5-(2-phosphooxyethyl)-thiazole + 4-amino-2-methyl-5-(diphosphooxymethyl)pyrimidine + H(+) = thiamine phosphate + diphosphate [RHEA:22328]
  2-[(2R,5Z)-2-carboxy-4-methylthiazol-5(2H)-ylidene]ethyl phosphate + 4-amino-2-methyl-5-(diphosphooxymethyl)pyrimidine + 2 H(+) = thiamine phosphate + CO2 + diphosphate [RHEA:47844]

Sub-pathway: thiamine diphosphate from thiamine phosphate
Step 1 of 1: thiamine-phosphate kinase (EC 2.7.4.16). Genes: thiL (VIBC2010_14419, E3BLK3)
  thiamine phosphate + ATP = thiamine diphosphate + ADP [RHEA:15913]

Not placed at a step:
Member: tRNA uracil 4-sulfurtransferase (EC 2.8.1.4). Genes: thiI (VIBC2010_13011, E3BPR3)
  [ThiI sulfur-carrier protein]-S-sulfanyl-L-cysteine + a uridine in tRNA + 2 reduced [2Fe-2S]-[ferredoxin] + ATP + H(+) = [ThiI sulfur-carrier protein]-L-cysteine + a 4-thiouridine in tRNA + 2 oxidized [2Fe-2S]-[ferredoxin] + AMP + diphosphate [RHEA:24176]
  [ThiS sulfur-carrier protein]-C-terminal Gly-Gly-AMP + S-sulfanyl-L-cysteinyl-[cysteine desulfurase] + AH2 = [ThiS sulfur-carrier protein]-C-terminal-Gly-aminoethanethioate + L-cysteinyl-[cysteine desulfurase] + A + AMP + 2 H(+) [RHEA:43340]
Member: phosphomethylpyrimidine synthase (EC 4.1.99.17). Genes: thiC (VIBC2010_03090, E3BIB4)
  5-amino-1-(5-phospho-beta-D-ribosyl)imidazole + S-adenosyl-L-methionine = 4-amino-2-methyl-5-(phosphooxymethyl)pyrimidine + CO + 5'-deoxyadenosine + formate + L-methionine + 3 H(+) [RHEA:24840]
Member: thiazole synthase (EC 2.8.1.10). Genes: thiG (VIBC2010_03070, E3BIB0)
  [ThiS sulfur-carrier protein]-C-terminal-Gly-aminoethanethioate + 2-iminoacetate + 1-deoxy-D-xylulose 5-phosphate = [ThiS sulfur-carrier protein]-C-terminal Gly-Gly + 2-[(2R,5Z)-2-carboxy-4-methylthiazol-5(2H)-ylidene]ethyl phosphate + 2 H2O + H(+) [RHEA:26297]
Other members. Genes: VIBC2010_00205 (E3BGZ5)

Pathway: thiamine diphosphate biosynthesis (cofactor biosynthesis) in Vibrio caribbeanicus ATCC BAA-2122.
